Pathway: Gastric acid secretion - Prionailurus viverrinus (fishing cat)
KEGG pathway pviv04971
Organism: Prionailurus viverrinus (fishing cat) (Eukaryotes > Animals > Mammals > Carnivora)
The steps and any description are KEGG's general ones. This genome's genes are matched to them by orthology.
Class: Organismal Systems > Digestive system

## Interactions and regulation (reference wiring, genes placed by orthology)
  Key: -> activation, -| inhibition, => induced expression, =| repressed expression, --- binding, -+- dissociation, ..> indirect effect, -/- lost interaction, ... state change.
  Acetylcholine -> CHRM3
  CHRM3 -> GNAQ
  GNAQ -> PLCB4 group (PLCB4, PLCB1, PLCB2, PLCB3)
  PLCB4 group -> D-myo-Inositol 1,4,5-trisphosphate
  D-myo-Inositol 1,4,5-trisphosphate -> ITPR1/ITPR2/ITPR3
  Diacylglycerol -> PLCB4 group; PRKCA/PRKCB/PRKCG
  PRKCA/PRKCB/PRKCG -> EZR (phosphorylation)
  EZR --- ACTG1/ACTB
  GAST -> CCKBR
  CCKBR -> GNAQ
  Calcium cation -> CALM3 group (CALM3, CALM2, CALM1, CALML4, CALML6, 125170921 [CALM], 125171182 [CALM])
  CALM3 group -> CAMK2G group (CAMK2G, CAMK2B, CAMK2D, CAMK2A); MYLK3 group (MYLK3, MYLK2, MYLK4, MYLK)
  SST -> SSTR2
  SSTR2 -> GNAI2/GNAI1/GNAI3
  GNAI2/GNAI1/GNAI3 -| ADCY1 group (ADCY1, ADCY2, ADCY3, ADCY4, ADCY5, ADCY6, ADCY7, ADCY8, ADCY9)
  ADCY1 group -> 3',5'-Cyclic AMP
  3',5'-Cyclic AMP -> PRKACA/PRKACB
  3',5'-Cyclic AMP -> KCNE2/KCNQ1; KCNJ1 group (KCNJ1, KCNJ2, KCNJ10, KCNJ16) (indirect effect)
  PRKACA/PRKACB -> EZR (phosphorylation)
  Histamine -> HRH2
  HRH2 -> GNAS/125161530 [GNAS]
  GNAS/125161530 [GNAS] -> ADCY1 group

## Genes
  MYLK3 (125153739): myosin light chain kinase 3 isoform X1 [K00907; EC 2.7.11.18]
  MYLK2 (125162472): myosin light chain kinase 2, skeletal/cardiac muscle [K00907; EC 2.7.11.18]
  MYLK4 (125166408): myosin light chain kinase family member 4 [K00907; EC 2.7.11.18]
  MYLK (125174822): myosin light chain kinase, smooth muscle isoform X1 [K00907; EC 2.7.11.18]
  ATP1A3 (125153682): sodium/potassium-transporting ATPase subunit alpha-3 [K01539; EC 7.2.2.13]
  125155526: sodium/potassium-transporting ATPase subunit alpha-2 [K01539; EC 7.2.2.13]
  ATP1A4 (125155609): sodium/potassium-transporting ATPase subunit alpha-4 isoform X1 [K01539; EC 7.2.2.13]
  ATP1A1 (125172328): sodium/potassium-transporting ATPase subunit alpha-1 isoform X1 [K01539; EC 7.2.2.13]
  ATP1B2 (125151406): sodium/potassium-transporting ATPase subunit beta-2 [K01540]
  ATP1B1 (125154991): sodium/potassium-transporting ATPase subunit beta-1 [K01540]
  ATP1B4 (125157437): protein ATP1B4 isoform X1 [K01540]
  ATP1B3 (125175119): sodium/potassium-transporting ATPase subunit beta-3 [K01540]
  ATP4A (125153523): H+/K+-exchanging ATPase subunit alpha [K01542; EC 7.2.2.19]
  ATP4B (125165428): H+/K+-exchanging ATPase subunit beta [K01543; EC 7.2.2.19]
  CALM3 (125153015): calmodulin-3 [K02183]
  CALM2 (125162422): calmodulin-2 [K02183]
  CALM1 (125168195): calmodulin-1 [K02183]
  CALML4 (125168883): LOW QUALITY PROTEIN: calmodulin-like protein 4 [K02183]
  125170921: calmodulin-like [K02183]
  125171182: calmodulin-like protein 3 [K02183]
  CALML6 (125174053): LOW QUALITY PROTEIN: calmodulin-like protein 6 [K02183]
  PRKCA (125151135): protein kinase C alpha type [K02677; EC 2.7.11.13]
  CHRM3 (125147523): muscarinic acetylcholine receptor M3 [K04131]
  HRH2 (125174949): histamine receptor H2 [K04150]
  CCKBR (125176224): cholecystokinin B receptor [K04195]
  SSTR2 (125151342): somatostatin receptor type 2 [K04218]
  PRKACA (125160305): cAMP-dependent protein kinase catalytic subunit alpha isoform X1 [K04345; EC 2.7.11.11]
  PRKACB (125172461): cAMP-dependent protein kinase catalytic subunit beta isoform X1 [K04345; EC 2.7.11.11]
  CAMK2G (125147418): calcium/calmodulin-dependent protein kinase type II subunit gamma isoform X1 [K04515; EC 2.7.11.17]
  CAMK2B (125160440): calcium/calmodulin-dependent protein kinase type II subunit beta isoform X1 [K04515; EC 2.7.11.17]
  CAMK2D (125163373): calcium/calmodulin-dependent protein kinase type II subunit delta isoform X1 [K04515; EC 2.7.11.17]
  CAMK2A (125171549): calcium/calmodulin-dependent protein kinase type II subunit alpha [K04515; EC 2.7.11.17]
  GNAI2 (125157897): guanine nucleotide-binding protein G(i) subunit alpha-2 [K04630]
  GNAI1 (125160707): guanine nucleotide-binding protein G(i) subunit alpha-1 isoform X1 [K04630]
  GNAI3 (125171553): guanine nucleotide-binding protein G(i) subunit alpha-3 [K04630]
  125161530: neuroendocrine secretory protein 55 [K04632]
  GNAS (125161813): guanine nucleotide-binding protein G(s) subunit alpha isoforms XLas isoform X1 [K04632]
  GNAQ (125150317): guanine nucleotide-binding protein G(q) subunit alpha [K04634]
  KCNE2 (125175718): potassium voltage-gated channel Isk-related subfamily E member 2 [K04896]
  KCNK2 (125155364): potassium channel subfamily K member 2 isoform X1 [K04913]
  KCNK10 (125167771): potassium channel subfamily K member 10 [K04920]
  KCNQ1 (125146707): potassium voltage-gated channel KQT-like subfamily member 1 [K04926]
  ITPR1 (125160881): inositol 1,4,5-triphosphate receptor type 1 [K04958]
  ITPR2 (125169550): inositol 1,4,5-triphosphate receptor type 2 [K04959]
  ITPR3 (125165400): inositol 1,4,5-triphosphate receptor type 3 [K04960]
  KCNJ1 (125146849): potassium inwardly-rectifying channel subfamily J member 1 [K04995]
  KCNJ2 (125152087): potassium inwardly-rectifying channel subfamily J member 2 [K04996]
  KCNJ10 (125155080): potassium inwardly-rectifying channel subfamily J member 10 [K05003]
  KCNJ16 (125152088): potassium inwardly-rectifying channel subfamily J member 16 [K05009]
  CFTR (125160811): cystic fibrosis transmembrane conductance regulator isoform X1 [K05031; EC 5.6.1.6]
  SST (125175740): somatostatin [K05237]
  ACTG1 (125151565): actin, cytoplasmic 2 [K05692]
  ACTB (125154076): actin, cytoplasmic 1 [K05692]
  SLC9A1 (125173276): sodium/hydrogen exchanger 1 [K05742]
  PLCB4 (125162218): 1-phosphatidylinositol 4,5-bisphosphate phosphodiesterase beta-4 isoform X1 [K05858; EC 3.1.4.11]
  PLCB1 (125162435): 1-phosphatidylinositol 4,5-bisphosphate phosphodiesterase beta-1 isoform X1 [K05858; EC 3.1.4.11]
  PLCB2 (125167322): 1-phosphatidylinositol 4,5-bisphosphate phosphodiesterase beta-2 isoform X1 [K05858; EC 3.1.4.11]
  PLCB3 (125177240): 1-phosphatidylinositol 4,5-bisphosphate phosphodiesterase beta-3 isoform X1 [K05858; EC 3.1.4.11]
  EZR (125165336): ezrin isoform X1 [K08007]
  ADCY1 (125160918): adenylate cyclase type 1 [K08041; EC 4.6.1.1]
  ADCY2 (125170902): adenylate cyclase type 2 isoform X1 [K08042; EC 4.6.1.1]
  ADCY3 (125162135): adenylate cyclase type 3 isoform X1 [K08043; EC 4.6.1.1]
  ADCY4 (125167442): adenylate cyclase type 4 isoform X1 [K08044; EC 4.6.1.1]
  ADCY5 (125174584): adenylate cyclase type 5 [K08045; EC 4.6.1.1]
  ADCY6 (125171196): adenylate cyclase type 6 isoform X1 [K08046; EC 4.6.1.1]
  ADCY7 (125153013): adenylate cyclase type 7 isoform X1 [K08047; EC 4.6.1.1]
  ADCY8 (125156381): adenylate cyclase type 8 [K08048; EC 4.6.1.1]
  ADCY9 (125154541): adenylate cyclase type 9 [K08049; EC 4.6.1.1]
  GAST (125158392): gastrin [K13768]
  SLC4A2 (125159279): anion exchange protein 2 isoform X1 [K13855]
  SLC9A4 (125161496): sodium/hydrogen exchanger 4 [K13961]
  SLC26A7 (125156237): anion exchange transporter isoform X1 [K13962]
  CA2 (125156723): carbonic anhydrase 2 [K18245; EC 4.2.1.1]
  PRKCB (125154310): protein kinase C beta type isoform X1 [K19662; EC 2.7.11.13]
  PRKCG (125153700): protein kinase C gamma type isoform X1 [K19663; EC 2.7.11.13]
